Membrane bioenergetics in Bacillus sporothermodurans B4102
Subsystem of EMBL GEMs Bacillus sporothermodurans B4102, a genome-scale metabolic model of Bacillus sporothermodurans B4102. It holds 3 reactions and 6 genes.
The model file names no subsystems; reactions are grouped by the subsystem or pathway that their identifiers have in BiGG, VMH, KEGG or MetaCyc, so a group may be only a fragment of its pathway.

- FMN + H+ + NADPH → NADP+ + Flavin mononucleotide reduced in the cytosol. FMN reductase  NADPH dependent, no gene assigned.
- 4 H+ [cytosol] + 0.5 O2 [cytosol] + Menaquinol 7 [cytosol] → H2O [cytosol] + 4 H+ [extracellular space] + Menaquinone 7 [cytosol]. Menauinol oxidase  72 protons, encoded by qoxA [WP_066233714_1] and WP_066233717.1 and WP_066233720.1 and qoxD [WP_066233724_1].
- H+ + NADH + Menaquinone 7 → NAD+ + Menaquinol 7 in the cytosol. NADH dehydrogenase  Menaquinone 7  no proton, encoded by B5V89_RS14630 [WP_066226591_1] or WP_066231022.1.

Genes: qoxA, WP_066233717.1, WP_066233720.1, qoxD, B5V89_RS14630, WP_066231022.1